Pyrroloquinoline quinone biosynthesis in Methylotenera oryzisoli

Class: Cofactor biosynthesis. Proteins placed by automatic annotation (unreviewed entries).

Member: pyrroloquinoline-quinone synthase (EC 1.3.3.11). Genes: pqqC (C3Y98_06275, A0A4Y9VT82)
  6-(2-amino-2-carboxyethyl)-7,8-dioxo-1,2,3,4,7,8-hexahydroquinoline-2,4-dicarboxylate + 3 O2 = pyrroloquinoline quinone + 2 H2O2 + 2 H2O + H(+) [RHEA:10692]
Member: PqqA peptide cyclase (EC 1.21.98.4). Genes: pqqE (C3Y98_06265, A0A4Y9VRF2)
  [PQQ precursor protein] + S-adenosyl-L-methionine = E-Y cross-linked-[PQQ precursor protein] + 5'-deoxyadenosine + L-methionine + H(+) [RHEA:56836]
Other members. Genes: pqqA (C3Y98_11600, A0A4Y9VNF3), pqqB (C3Y98_06280, A0A4Y9VS86), pqqD (C3Y98_06270, A0A4Y9VSE6), pqqA (C3Y98_02575, A0A4Y9VUC2), pqqA (C3Y98_02960, A0A4Y9VV45)
